Pathway: Propanoate metabolism - Bombus huntii (Hunt bumble bee)
KEGG pathway bhun00640
Organism: Bombus huntii (Hunt bumble bee) (Eukaryotes > Animals > Insects > Hymenoptera)
Derived from the reference map by orthology, which does not show that the pathway is active here.
Class: Metabolism > Carbohydrate metabolism

Malonate semialdehyde pathway, propanoyl-CoA => acetyl-CoA (module M00013, complete in this genome):
1. Propanoyl-CoA <=> Propenoyl-CoA. Electron-transferring flavoprotein + Propanoyl-CoA <=> Reduced electron-transferring flavoprotein + Propenoyl-CoA (R04432, EC 1.3.8.1). Catalysed by butyryl-CoA dehydrogenase: Arc42 (126868248). Alternatively: Propanoyl-CoA + Oxygen <=> Propenoyl-CoA + Hydrogen peroxide (R12356, EC 1.3.3.6). Catalysed by acyl-CoA oxidase: Acox3 (126865510), ACOX1 (126870044), 126870045.
2. Propenoyl-CoA <=> 3-Hydroxypropionyl-CoA. 3-Hydroxypropionyl-CoA <=> Propenoyl-CoA + H2O (R03045, EC 4.2.1.17, 4.2.1.-). Catalysed by enoyl-CoA hydratase: Echs1 (126874722); enoyl-CoA hydratase / long-chain 3-hydroxyacyl-CoA dehydrogenase: Mtpalpha (126864222); multifunctional beta-oxidation protein: 126866819.
3. 3-Hydroxypropionyl-CoA => 3-Hydroxypropanoate. 3-Hydroxypropanoate + CoA <=> 3-Hydroxypropionyl-CoA + H2O (R03158, EC 3.1.2.4). Catalysed by 3-hydroxyisobutyryl-CoA hydrolase: Hibch (126870594).
4. 3-Hydroxypropanoate <=> 3-Oxopropanoate. 3-Hydroxypropanoate + NAD+ <=> 3-Oxopropanoate + NADH + H+ (R01608, EC 1.1.1.59). Catalysed by 3-hydroxyisobutyrate/3-hydroxypropionate dehydrogenase: 126869824.
5. 3-Oxopropanoate => Acetyl-CoA. 3-Oxopropanoate + CoA + NAD+ <=> Acetyl-CoA + CO2 + NADH + H+ (R00705, EC 1.2.1.18, 1.2.1.27). Catalysed by malonate-semialdehyde dehydrogenase (acetylating) / methylmalonate-semialdehyde dehydrogenase: 126872298. Alternatively: 3-Oxopropanoate + CoA + NADP+ <=> Acetyl-CoA + CO2 + NADPH + H+ (R00706, EC 1.2.1.18). Catalysed by malonate-semialdehyde dehydrogenase (acetylating) / methylmalonate-semialdehyde dehydrogenase: 126872298.

Further reactions:
Propanoyl-CoA <=> Propionyladenylate. Propionyladenylate + CoA <=> AMP + Propanoyl-CoA (R00926, EC 6.2.1.1, 6.2.1.17). Catalysed by acetyl-CoA synthetase: AcCoAS (126871877); propionyl-CoA synthetase: 126863959.
Propionyladenylate <=> Propanoate. ATP + Propanoate <=> Diphosphate + Propionyladenylate (R01354, EC 6.2.1.1, 6.2.1.17). Catalysed by acetyl-CoA synthetase: AcCoAS; propionyl-CoA synthetase: 126863959.
Thiamin diphosphate + 2-Oxobutanoate => 2-(alpha-Hydroxypropyl)thiamine diphosphate. 2-Oxobutanoate + Thiamin diphosphate <=> 2-(alpha-Hydroxypropyl)thiamine diphosphate + CO2 (R10996, EC 1.2.4.4). Catalysed by 2-oxoisovalerate dehydrogenase E1 component subunit alpha: BckdhA (126871933); 2-oxoisovalerate dehydrogenase E1 component subunit beta: BckdhB (126867896).
2-(alpha-Hydroxypropyl)thiamine diphosphate + Enzyme N6-(lipoyl)lysine <=> Enzyme N6-(S-propyldihydrolipoyl)lysine + Thiamin diphosphate (R10997, EC 1.2.4.4). Catalysed by 2-oxoisovalerate dehydrogenase E1 component subunit alpha: BckdhA; 2-oxoisovalerate dehydrogenase E1 component subunit beta: BckdhB.
Enzyme N6-(S-propyldihydrolipoyl)lysine => Enzyme N6-(dihydrolipoyl)lysine + Propanoyl-CoA. Propanoyl-CoA + Enzyme N6-(dihydrolipoyl)lysine <=> CoA + Enzyme N6-(S-propyldihydrolipoyl)lysine (R10998, EC 2.3.1.168). Catalysed by 2-oxoisovalerate dehydrogenase E2 component (dihydrolipoyl transacylase): Dbct (126863947).
Enzyme N6-(dihydrolipoyl)lysine => Enzyme N6-(lipoyl)lysine. Enzyme N6-(dihydrolipoyl)lysine + NAD+ <=> Enzyme N6-(lipoyl)lysine + NADH + H+ (R07618, EC 1.8.1.4). Catalysed by dihydrolipoyl dehydrogenase: 126871134.
beta-Alanine <=> 3-Oxopropanoate. beta-Alanine + 2-Oxoglutarate <=> 3-Oxopropanoate + L-Glutamate (R00908, EC 2.6.1.19). Catalysed by 4-aminobutyrate aminotransferase / (S)-3-amino-2-methylpropionate transaminase: 126865341, Gabat (126865575).
Acetyl-CoA => Malonyl-CoA. ATP + Acetyl-CoA + HCO3- <=> ADP + Orthophosphate + Malonyl-CoA (R00742, EC 6.4.1.2). Catalysed by acetyl-CoA carboxylase / biotin carboxylase 1: ACC (126871070).
Malonyl-CoA => Acetyl-CoA. Malonyl-CoA <=> Acetyl-CoA + CO2 (R00233, EC 4.1.1.9). Catalysed by malonyl-CoA decarboxylase: 126864027.
(S)-Methylmalonate semialdehyde => Propanoyl-CoA. (S)-Methylmalonate semialdehyde + CoA + NAD+ <=> Propanoyl-CoA + CO2 + NADH + H+ (R00935, EC 1.2.1.27). Catalysed by malonate-semialdehyde dehydrogenase (acetylating) / methylmalonate-semialdehyde dehydrogenase: 126872298.
Succinate <=> Succinyl-CoA. GTP + Succinate + CoA <=> GDP + Orthophosphate + Succinyl-CoA (R00432, EC 6.2.1.4). Catalysed by succinyl-CoA synthetase alpha subunit: Scsalpha1 (126867448); succinyl-CoA synthetase beta subunit: 126870066, 126870071, ScsbetaG (126872914).
2-Hydroxybutanoic acid <=> 2-Oxobutanoate. 2-Hydroxybutanoic acid + NAD+ <=> 2-Oxobutanoate + NADH + H+ (R01000, EC 1.1.1.27). Catalysed by L-lactate dehydrogenase: 126867825, 126867840, 126867877, 126867883.

Modules complete in this genome:
Malonate semialdehyde pathway, propanoyl-CoA => acetyl-CoA (M00013)
